Carbon fixation pathways in prokaryotes - Candidatus Phytoplasma luffae
KEGG pathway pluf00720
Organism: Candidatus Phytoplasma luffae (Prokaryotes > Bacteria > Mycoplasmatota > Phytoplasma)
The steps and any description are KEGG's general ones. This genome's genes are matched to them by orthology.
Class: Metabolism > Energy metabolism

Carbon fixation is an important pathway for autotrophs living in various environments. Plants and cyanobacteria fix CO2 as organic compounds using solar energy mainly by the reductive pentose phosphate cycle (also called Calvin cycle, Calvin-Benson cycle, or Calvin-Benson-Bassham cycle). There are, at least, five additional carbon fixation pathways known to exist in autotrophic bacteria and archaea, which differ in reducing compounds, energy source, and oxygen sensitivity of enzymes. (i) The reductive citric acid cycle (Arnon-Buchanan cycle) is found in microaerophiles and anaerobes, such as green sulfur bacteria. In one complete turn of this cycle, four molecules of CO2 are fixed by the enzymes that are sensitive to oxygen, resulting in the production of one molecule of oxaloacetate, which is itself an intermediate of the cycle. (ii) The reductive acetyl-CoA pathway (Wood-Ljungdahl pathway) is found in strictly anaerobic bacteria and archaea (Proteobacteria, Planctomycetes, Spirochaetes, and Euryarchaeota), some of which are methane-forming. A bifunctional enzyme, carbon monoxide dehydrogenase/acetyl-CoA synthase, catalyzes the reactions from CO2 to CO and from CO2 to a methyl group, and then to generate acetyl-CoA. (iii) The 3-hydroxypropionate bicycle is found in some green non-sulphur bacteria of the family Chloroflexaceae. In one complete turn of this bicycle, three molecules of bicarbonate are converted into one molecule of pyruvate. In addition, this bicycle provides the secondary benefit of useful intermediates for biosynthesis: acetyl-CoA, glyoxylate, and succinyl-CoA. (iv) The hydroxypropionate-hydroxybutyrate cycle is found in aerobic Crenarchaeota, Acidianus, Metallosphaera, and Sulfolobales. Some of the intermediates and the carboxylation reactions are the same as in the 3-hydroxypropionate bicycle. One complete turn of this cycle generates two molecules of acetyl-CoA, one of which is reutilized in the the cycle and the other is removed for cell material biosynthesis. (v) The dicarboxylate-hydroxybutyrate cycle was named after its intermediates: succinate (a kind of dicarboxylate) and hydroxybutyrate. This cycle has been found only in Ignicoccus hospitals, a strictly anaerobic hyperthermophilic archaea. Recent genome study suggests that this cycle may exist in Desulfurococcales (to which Ignicoccus belongs) and Thermoproteales (a taxon close to the origin of archaea). The first half of the cycle, from acetyl-CoA to succinate-CoA, corresponds to the reductive citric acid cycle and the latter half of the cycle, from succinate-CoA to two molecules of acetyl-CoA, corresponds to the hydroxypropionate-hydroxybutyrate cycle.

## Phosphate acetyltransferase-acetate kinase pathway, acetyl-CoA => acetate (module M00579, complete in this genome)
Step 1: Acetyl-CoA <=> Acetyl phosphate. Acetyl-CoA + Orthophosphate <=> CoA + Acetyl phosphate (R00230, EC 2.3.1.8). Catalysed by putative phosphotransacetylase: pduL (LFWB_6850).
Step 2: Acetyl phosphate <=> Acetate. ATP + Acetate <=> ADP + Acetyl phosphate (R00315, EC 2.7.2.1). Catalysed by acetate kinase: ackA (LFWB_6210).

## Modules complete in this genome
* Phosphate acetyltransferase-acetate kinase pathway, acetyl-CoA => acetate (M00579)
